Galactose metabolism in Treponema caldarium DSM 7334
Subsystem of EMBL GEMs Treponema caldarium DSM 7334, a genome-scale metabolic model of Treponema caldarium DSM 7334. It holds 6 reactions and 3 genes.
The model file names no subsystems; reactions are grouped by the subsystem or pathway that their identifiers have in BiGG, VMH, KEGG or MetaCyc, so a group may be only a fragment of its pathway.

1. 6-phospho-beta-galactosidase
   H2O + Lactose-6-phosphate => D-Glucose + D-Galactose 6-phosphate  (cytosol)
   Genes: WP_013968436.1

2. Galactose-6-phosphate isomerase
   D-Galactose 6-phosphate <=> D-Tagatose 6-phosphate  (cytosol)

3. Galactose 1 phosphate uridylyltransferase, EC 2.7.7.64
   Alpha-D-Galactose 1-phosphate + H+ + UTP <=> Diphosphate + UDPgalactose  (cytosol)
   Genes: WP_013967930.1

4. Raffinose galactohydrolase, EC 3.2.1.22
   H2O + Raffinose => D-Galactose + Sucrose  (cytosol)
   Genes: WP_013969620.1

5. Beta-glucuronidase (tryptophanyl)
   H2O + Tryptophanyl-beta-D-glucuronide => D-Glucuronate + H+ + L-Tryptophan  (cytosol)

6. Glucuronosyltransferase (tryptophanyl)
   L-Tryptophan + UDP-D-glucuronate <=> UDP + Tryptophanyl-beta-D-glucuronide  (cytosol)